Organism: Gordonia amarae NBRC 15530. Proteins placed by automatic annotation (unreviewed entries).

Member. Genes: GOAMR_19_00240 (G7GL62)
  a CDP-1,2-diacyl-sn-glycerol + 1D-myo-inositol 3-phosphate = a 1,2-diacyl-sn-glycero-3-phospho-(1D-myo-inositol-3-phosphate) + CMP + H(+) [RHEA:60504]
  1,2-di-(9Z-octadecenoyl)-sn-glycero-3-cytidine-5'-diphosphate + 1D-myo-inositol 3-phosphate = 1,2-di-(9Z-octadecenoyl)-sn-glycero-3-phospho-(1D-myo-inositol-3-phosphate) + CMP + H(+) [RHEA:61216]

Pathway: phosphatidylinositol phosphate biosynthesis (phospholipid metabolism) in Gordonia amarae NBRC 15530.
